D-glycero-D-manno-heptose 7-phosphate biosynthesis in Acerihabitans arboris

Class: Carbohydrate biosynthesis. Proteins placed by automatic annotation (unreviewed entries).

Sub-pathway: D-glycero-alpha-D-manno-heptose 7-phosphate and D-glycero-beta-D-manno-heptose 7-phosphate from sedoheptulose 7-phosphate
Step 1 of 1: D-sedoheptulose-7-phosphate isomerase (EC 5.3.1.28). Genes: lpcA (GRH90_19420, A0A845SQN8)
  2 D-sedoheptulose 7-phosphate = D-glycero-alpha-D-manno-heptose 7-phosphate + D-glycero-beta-D-manno-heptose 7-phosphate [RHEA:27489]
